AMP biosynthesis via de novo pathway in Aspergillus pseudotamarii

Class: Purine metabolism. Proteins placed by automatic annotation (unreviewed entries).

Sub-pathway: AMP from IMP
Step 1 of 2: adenylosuccinate synthase (EC 6.3.4.4). Genes: BDV38DRAFT_127833 (A0A5N6T8C9)
  IMP + L-aspartate + GTP = N(6)-(1,2-dicarboxyethyl)-AMP + GDP + phosphate + 2 H(+) [RHEA:15753]
Step 2 of 2: adenylosuccinate lyase (EC 4.3.2.2). Genes: BDV38DRAFT_276546 (A0A5N6S838)
  (2S)-2-[5-amino-1-(5-phospho-beta-D-ribosyl)imidazole-4-carboxamido]succinate = 5-amino-1-(5-phospho-beta-D-ribosyl)imidazole-4-carboxamide + fumarate [RHEA:23920]
  N(6)-(1,2-dicarboxyethyl)-AMP = fumarate + AMP [RHEA:16853]
